DNA replication in Candidatus Hoaglandella endobia

Class: Genetic information processing. Proteins placed by automatic annotation (unreviewed entries).

Member: ribonucleoside-diphosphate reductase (EC 1.17.4.1). Genes: nrdA (TPER_HE00272, A0A143WTN4)
  a 2'-deoxyribonucleoside 5'-diphosphate + [thioredoxin]-disulfide + H2O = a ribonucleoside 5'-diphosphate + [thioredoxin]-dithiol [RHEA:23252]
Other members. Genes: nrdB (TPER_HE00271, A0A143WU29)
